MapMan bin: Cell division > cytokinesis > phragmoplast disassembly > NACK-PQR signalling pathway > microtubule-destabilizing kinesin (NACK)
Species: Beta vulgaris subsp. vulgaris
Database: MapMan bin assignment (MapMan store resource 534)
Identifier: 13.4.4.1.1
Parent bin: Cell division > cytokinesis > phragmoplast disassembly > NACK-PQR signalling pathway

Genes assigned to this bin (1):
- bv8_191050_msor
